A KEGG organism pathway
Organism: Paracoccus kondratievae (Prokaryotes > Bacteria > Alphaproteobacteria > Paracoccus)
Genes are placed on KEGG's reference pathway by orthology. The organism may not use every step.

[Interactions and regulation (reference wiring, genes placed by orthology)]
- The complex of F8A10_10515 [fliN] + F8A10_14030 [fliG] acts indirectly on the complex of motA + F8A10_10735 [motB].
- D-Ribose activates F8A10_03000 [rbsB] group (F8A10_03000 [rbsB], F8A10_04040 [rbsB], F8A10_04100 [rbsB], F8A10_13385 [rbsB], F8A10_13935 [rbsB], F8A10_19430 [rbsB], F8A10_19945 [rbsB]).
- Dipeptide activates F8A10_19115 [dppA].

[Genes]
- F8A10_14030: flagellar motor switch protein FliG [K02410]
- F8A10_10515: hypothetical protein [K02417]
- motA (F8A10_10485): flagellar motor stator protein MotA [K02556]
- F8A10_10735: OmpA family protein [K02557]
- F8A10_03000: substrate-binding domain-containing protein [K10439]
- F8A10_04040: substrate-binding domain-containing protein [K10439]
- F8A10_04100: substrate-binding domain-containing protein [K10439]
- F8A10_13385: substrate-binding domain-containing protein [K10439]
- F8A10_13935: substrate-binding domain-containing protein [K10439]
- F8A10_19430: substrate-binding domain-containing protein [K10439]
- F8A10_19945: substrate-binding domain-containing protein [K10439]
- F8A10_19115: ABC transporter substrate-binding protein [K12368]

The pathway described above: Bacterial chemotaxis - Paracoccus kondratievae
KEGG pathway pkd02030
Class: Cellular Processes > Cell motility

Chemotaxis is the process by which cells sense chemical gradients in their environment and then move towards more favorable conditions. In chemotaxis, events at the receptors control autophosphorylation of the CheA histidine kinase, and the phosphohistidine is the substrate for the response regulator CheY, which catalyzes the transfer of the phosphoryl group to a conserved aspartate. The resulting CheY-P can interact with the switch mechanism in the motor. This interaction causes a change in behavior, such as in direction or speed of rotation of flagella.
